Organism: Rhodohalobacter mucosus. Proteins placed by automatic annotation (unreviewed entries).

Sub-pathway: FAD from FMN
Step 1 of 1: FAD synthase (EC 2.7.7.2); riboflavin kinase (EC 2.7.1.26). Genes: DDZ15_08650 (A0A316TRU2)
  FMN + ATP + H(+) = FAD + diphosphate [RHEA:17237]
  riboflavin + ATP = FMN + ADP + H(+) [RHEA:14357]

Pathway: FAD biosynthesis (cofactor biosynthesis) in Rhodohalobacter mucosus.
